A KEGG organism pathway
Organism: Martelella endophytica (Prokaryotes > Bacteria > Alphaproteobacteria > Martelella)
Genes are placed on KEGG's reference pathway by orthology. The organism may not use every step.

[Reactions]
- 3-Oxo-OPC8-CoA => OPC6-CoA. OPC6-CoA + Acetyl-CoA <=> CoA + 3-Oxo-OPC8-CoA (R07891, EC 2.3.1.16). Catalysed by acetyl-CoA acyltransferase: TM49_17865.
- 3-Oxo-OPC6-CoA => OPC4-CoA. OPC4-CoA + Acetyl-CoA <=> CoA + 3-Oxo-OPC6-CoA (R07895, EC 2.3.1.16). Catalysed by acetyl-CoA acyltransferase: TM49_17865.
- 3-Oxo-OPC4-CoA => (+)-7-Isojasmonic acid CoA. (+)-7-Isojasmonic acid CoA + Acetyl-CoA <=> CoA + 3-Oxo-OPC4-CoA (R07899, EC 2.3.1.16). Catalysed by acetyl-CoA acyltransferase: TM49_17865.

Name of this pathway: alpha-Linolenic acid metabolism - Martelella endophytica
KEGG pathway mey00592
Class: Metabolism > Lipid metabolism
